A KEGG organism pathway
Organism: Algibacter luteus (Prokaryotes > Bacteria > Bacteroidota > Algibacter)
The steps and any description are KEGG's general ones. This genome's genes are matched to them by orthology.
Only part of this genome's gene assignments is listed here.

## Reaction sequence 1
(1) D-Fructose 6-phosphate <=> D-Mannose 6-phosphate. D-Mannose 6-phosphate <=> D-Fructose 6-phosphate (R00772, EC 5.3.1.8). Catalysed by mannose-6-phosphate isomerase: O5O44_02945, O5O44_08325, O5O44_10905.
(2) D-Mannose 6-phosphate <=> D-Mannose 1-phosphate (R01818, EC 5.4.2.8). Catalysed by phosphomannomutase: glmM (O5O44_10245).
(3) D-Mannose 1-phosphate <=> GDP-mannose. GTP + D-Mannose 1-phosphate <=> Diphosphate + GDP-mannose (R00885, EC 2.7.7.13). Catalysed by mannose-1-phosphate guanylyltransferase: O5O44_03890.

## Reaction sequence 2
(1) UDP-glucose => UDP-glucuronate. UDP-glucose + H2O + 2 NAD+ <=> UDP-glucuronate + 2 NADH + 2 H+ (R00286, EC 1.1.1.22). Catalysed by UDPglucose 6-dehydrogenase: O5O44_09630.
(2) UDP-glucuronate <=> UDP-D-galacturonate (R01385, EC 5.1.3.6). Catalysed by UDP-glucuronate 4-epimerase: O5O44_09620.

## Reaction sequence 3 (genes listed for only part of it)
(1) D-Fructose 6-phosphate => D-Glucosamine 6-phosphate. L-Glutamine + D-Fructose 6-phosphate <=> L-Glutamate + D-Glucosamine 6-phosphate (R00768, EC 2.6.1.16). Catalysed by glutamine---fructose-6-phosphate transaminase (isomerizing): glmS (O5O44_02405).
(2) D-Glucosamine 6-phosphate <=> alpha-D-Glucosamine 1-phosphate. Reaction R02060.
(3) alpha-D-Glucosamine 1-phosphate => N-Acetyl-alpha-D-glucosamine 1-phosphate. Reaction R05332.
(4) N-Acetyl-alpha-D-glucosamine 1-phosphate => UDP-N-acetyl-alpha-D-glucosamine. Reaction R00416.
(5) UDP-N-acetyl-alpha-D-glucosamine => UDP-N-acetyl-3-(1-carboxyvinyl)-D-glucosamine. Phosphoenolpyruvate + UDP-N-acetyl-alpha-D-glucosamine <=> UDP-N-acetyl-3-(1-carboxyvinyl)-D-glucosamine + Orthophosphate (R00660, EC 2.5.1.7). Catalysed by UDP-N-acetylglucosamine 1-carboxyvinyltransferase: murA (O5O44_07605).
(6) UDP-N-acetyl-3-(1-carboxyvinyl)-D-glucosamine => UDP-N-acetylmuramate. UDP-N-acetylmuramate + NAD+ <=> UDP-N-acetyl-3-(1-carboxyvinyl)-D-glucosamine + NADH + H+ (R03191, EC 1.3.1.98). Catalysed by UDP-N-acetylmuramate dehydrogenase: murB (O5O44_13085). Alternatively: UDP-N-acetylmuramate + NADP+ <=> UDP-N-acetyl-3-(1-carboxyvinyl)-D-glucosamine + NADPH + H+ (R03192, EC 1.3.1.98). Catalysed by UDP-N-acetylmuramate dehydrogenase: murB.

## Further reactions
  1,6-Anhydro-N-acetyl-beta-muramate => N-Acetylmuramic acid 6-phosphate. ATP + 1,6-Anhydro-N-acetyl-beta-muramate + H2O <=> ADP + N-Acetylmuramic acid 6-phosphate (R12755, EC 2.7.1.170). Catalysed by anhydro-N-acetylmuramic acid kinase: O5O44_03780.
  alpha-D-Glucose 6-phosphate <=> D-Glucose 1-phosphate. D-Glucose 1-phosphate <=> alpha-D-Glucose 6-phosphate (R00959, EC 5.4.2.2). Catalysed by phosphoglucomutase: O5O44_05705, O5O44_10805.
  UDP-glucose <=> UDP-alpha-D-galactose (R00291, EC 5.1.3.2). Catalysed by UDP-glucose 4-epimerase: galE (O5O44_16010).
  UDP-N-acetyl-alpha-D-glucosamine <=> UDP-N-acetyl-D-galactosamine (R00418, EC 5.1.3.7). Catalysed by UDP-N-acetylglucosamine/UDP-N-acetyl-alpha-D-glucosaminouronate 4-epimerase: O5O44_09625.
  UDP-N-acetyl-alpha-D-glucosamine <=> UDP-N-acetyl-D-mannosamine (R00420, EC 5.1.3.14). Catalysed by UDP-N-acetylglucosamine 2-epimerase (non-hydrolysing): wecB (O5O44_01720).
  Chitobiose => N-Acetyl-D-glucosamine. Chitobiose + H2O <=> 2 N-Acetyl-D-glucosamine (R00022, EC 3.2.1.52). Catalysed by beta-N-acetylhexosaminidase: O5O44_08810.
  N-Acetylmuramic acid 6-phosphate <=> N-Acetyl-D-glucosamine 6-phosphate. (R)-Lactate + N-Acetyl-D-glucosamine 6-phosphate <=> N-Acetylmuramic acid 6-phosphate + H2O (R08555, EC 4.2.1.126). Catalysed by N-acetylmuramic acid 6-phosphate etherase: murQ (O5O44_06830).
  alpha-D-Glucose 6-phosphate <=> beta-D-Fructose 6-phosphate (R02740, EC 5.3.1.9). Catalysed by glucose-6-phosphate isomerase: pgi (O5O44_02535).
  alpha-D-Glucose 6-phosphate <=> D-Fructose 6-phosphate (R13199, EC 5.3.1.9). Catalysed by glucose-6-phosphate isomerase: pgi.
  D-Glucose 1-phosphate <=> ADP-glucose. ATP + D-Glucose 1-phosphate <=> Diphosphate + ADP-glucose (R00948, EC 2.7.7.27). Catalysed by glucose-1-phosphate adenylyltransferase: O5O44_01250.
  D-Glucose 1-phosphate => dTDP-glucose. dTTP + D-Glucose 1-phosphate <=> Diphosphate + dTDP-glucose (R02328, EC 2.7.7.24). Catalysed by glucose-1-phosphate thymidylyltransferase: rfbA (O5O44_01640), O5O44_01835.
  D-Fructose => D-Fructose 6-phosphate. ATP + D-Fructose <=> ADP + D-Fructose 6-phosphate (R00760, EC 2.7.1.4). Catalysed by fructokinase: O5O44_07350, O5O44_07420.

The pathway described above: Amino sugar and nucleotide sugar metabolism - Algibacter luteus
KEGG pathway alut00520
Class: Metabolism > Glycan biosynthesis and metabolism

## Modules complete in this genome
  UDP-GlcA/GalA biosynthesis, UDP-Glc => UDP-GlcA => UDP-GalA (M00999)
  GDP-Man biosynthesis, Fru-6P => GDP-Man (M01000)
